Dlc1
Organism: Rattus norvegicus (translated from human by orthology)
Evidence: text mining, prediction, high-throughput screens or automatic expansion of pathway diagrams; not curated as such by hand
Identifier: A0A8I5ZJE0

Text-mined or predicted regulation:
- A0A8J8XG14 induces transcription of Dlc1 [ExTRI; PMID 16862168]
- A6JNM5 induces transcription of Dlc1 [ExTRI; PMID 16862168]
- Esr1 induces transcription of Dlc1 [ExTRI, PAZAR, DoRothEA confidence D; PMID 15891768]
- Sp1 (Transcription factor Sp1) induces transcription of Dlc1 [ExTRI, ReMap, DoRothEA confidence D; PMID 19116449]
- Transcription factors without a cited paper, each regulates transcription of Dlc1: A0A0A0MY02, A0A0G2K7Q3, A0A8I6ADX8, A0A8I6AMA1, A6IUK8, A6JX14, A6K4S7, A6KIC0, Arid2, Arnt, Cebpd, Cux1, Eomes, Etv4, Fosl2, Foxo1, Gata1, Gata4, Hbp1, Hhex, Hnf4g, Ikzf1, Mbd1, Nr1h3, Nr2f6, Onecut1, Otx2, Pax6, Pknox1, Q6MG87, Runx2, Rxra, Smad4, Sox10, Sox13, Tal1, Tcf12, Tead4, Tgif2, Tp63, Zfp658, Zhx2, Znf750 [ReMap, DoRothEA confidence D]; A0A8I5ZMQ8, A6IHU9, Egr1, Mitf, Spi1, Tfap2c [PAZAR, DoRothEA confidence D]; A0A8I5ZMT2, Jun, Jund, Nfic, Sp4 [HOCOMOCO, ReMap, DoRothEA confidence C]; A6K7B1, Nr2f2 [JASPAR, ReMap, DoRothEA confidence C]; Ets1, Gata6 [ARACNe-GTEx, ReMap, DoRothEA confidence C]; Fos, Foxa1 [JASPAR, PAZAR, DoRothEA confidence C]; Gata2, Gata3, Hnf4a, Tp53 [PAZAR, ReMap, DoRothEA confidence B]; Runx1 [HOCOMOCO, JASPAR, PAZAR, DoRothEA confidence C]; Twist1 [ARACNe-GTEx, HOCOMOCO, JASPAR, ReMap, DoRothEA confidence B]